Protein neddylation in Babesia bovis

Class: Protein modification. Proteins placed by automatic annotation (unreviewed entries).

Other members. Genes: BBOV_I001030 (A7AXC3)
